Steroid hormone biosynthesis in unclassified Bacteroides (metagenomic species pangenome msp_1493)
Subsystem of Gut microbiome atlas model msp_1493, a genome-scale metabolic model of unclassified Bacteroides (metagenomic species pangenome msp_1493). It holds 6 reactions.
The model file names no subsystems; reactions are grouped by the subsystem or pathway that their identifiers have in BiGG, VMH, KEGG or MetaCyc, so a group may be only a fragment of its pathway.

- NADPH + H+ + Progesterone -> NADP + 5alpha-Pregnane-3,20-dione in the cytosol. 5alpha-pregnane-3,20-dione:NADP+ 5-oxidoreductase (EC 1.3.1.30), no gene assigned.
- H2O + Dehydroepiandrosterone sulfate -> Sulfate + H+ + DHA in the cytosol. 3beta-Hydroxyandrost-5-en-17-one 3-sulfate sulfohydrolase (EC 3.1.6.2), no gene assigned.
- Sulfate + Cholesterol <-> H2O + Cholesterol sulfate in the cytosol. Cholesterol-sulfate sulfohydrolase (EC 3.1.6.2), no gene assigned.
- Sulfate + Pregnenolone <-> H2O + Pregnenolone sulfate in the cytosol. Pregnenolone-sulfate sulfohydrolase (EC 3.1.6.2), no gene assigned.
- H2O + Estrone 3-sulfate -> Sulfate + H+ + Estrone in the cytosol. Estrone 3-sulfate sulfohydrolase (EC 3.1.6.1), no gene assigned.
- NADPH + H+ + DOC <-> NADP + Allopregnane-21-ol-3,20-dione in the cytosol. 5alpha-Dihydrodeoxycorticosterone:NADP+ 5-oxidoreductase (EC 1.3.1.30), no gene assigned.